Alternate Carbon Metabolism in Moraxella oblonga NBRC 102422
Subsystem of EMBL GEMs Moraxella oblonga NBRC 102422, a genome-scale metabolic model of Moraxella oblonga NBRC 102422. It holds 26 reactions and 19 genes.
The model file names no subsystems; reactions are grouped by the subsystem or pathway that their identifiers have in BiGG, VMH, KEGG or MetaCyc, so a group may be only a fragment of its pathway.

1. 2hh24dd hydratase (2HH24DDH1)
   H2O + 2-Hydroxyhepta-2-4-dienedioate → 2,4-Dihydroxyhept-2-enedioate  (cytosol)
   Genes: WP_066805606.1

2. 2,4-dihydroxyhept-2-ene-1,7-dioic acid aldolase (DHEDAA), EC 4.1.2.52
   2,4-Dihydroxyhept-2-enedioate → Pyruvate + Succinic semialdehyde  (cytosol)
   Genes: WP_066804114.1

3. Arabinose-5-phosphate isomerase (A5PISO), EC 5.3.1.13
   D-Ribulose 5-phosphate ⇌ D-Arabinose 5-phosphate  (cytosol)
   Genes: WP_066801931.1

4. N-acetylmuramate 6-phosphate hydrolase (ACM6PH), EC 4.2.1.126
   N-acetylmuramate 6-phosphate + H2O → N-Acetyl-D-glucosamine 6-phosphate + D-Lactate  (cytosol)

5. Alcohol dehydrogenase (glycerol) (ALCD19), EC 1.1.1.72
   D-Glyceraldehyde + H+ + NADH ⇌ Glycerol + NAD+  (cytosol)
   Genes: WP_066802704.1

6. 3,5-cyclic-nucleotide phosphodiesterase (CDGUNPD)
   H2O + Cyclic diguanosine monophosphate → H+ + 5-Phosphoguanylyl(3->5)guanosine  (cytosol)
   Genes: WP_066802519.1 or WP_066803697.1

7. Fructose-1-phosphate kinase (FRUK), EC 2.7.1.56
   ATP + D-Fructose 1-phosphate → ADP + D-Fructose 1,6-bisphosphate + H+  (cytosol)
   Genes: WP_066804222.1

8. Glycerol-3-phosphate dehydrogenase (NADP) (G3PD2), EC 1.1.1.94
   Glycerol 3-phosphate + NADP+ ⇌ Dihydroxyacetone phosphate + H+ + NADPH  (cytosol)
   Genes: WP_066804959.1

9. Glucarate dehydratase (GLCRD), EC 4.2.1.40
   D-Glucarate → 5-Dehydro-4-deoxy-D-glucarate + H2O  (cytosol)

10. 5-dehydro-4-deoxyglucarate aldolase (GLCRAL), EC 4.1.2.20
   5-Dehydro-4-deoxy-D-glucarate → 2-Hydroxy-3-oxopropanoate + Pyruvate  (cytosol)
   Genes: WP_066804114.1

11. Hydroxypyruvate isomerase (HPYRI), EC 5.3.1.22
   Hydroxypyruvate ⇌ 2-Hydroxy-3-oxopropanoate  (cytosol)

12. Hydroxypyruvate reductase (NADH) (HPYRRx), EC 1.1.1.81
   H+ + Hydroxypyruvate + NADH → (R)-Glycerate + NAD+  (cytosol)
   Genes: WP_066804568.1

13. Lactaldehyde dehydrogenase (LCADi), EC 1.2.1.22
   H2O + L-Lactaldehyde + NAD+ → 2 H+ + L-Lactate + NADH  (cytosol)
   Genes: WP_066802704.1

14. 2-methylcitrate dehydratase (MCITD), EC 4.2.1.79
   2-Methylcitrate → Cis-2-Methylaconitate + H2O  (cytosol)

15. 2-methylisocitrate dehydratase (MICITDr), EC 4.2.1.99
   Cis-2-Methylaconitate + H2O ⇌ Methylisocitrate  (cytosol)
   Genes: WP_066802379.1

16. Phosphoglycolate phosphatase (PGLYCP), EC 3.1.3.18
   2-Phosphoglycolate + H2O → Glycolate + Phosphate  (cytosol)
   Genes: WP_066801720.1 or WP_066802361.1

17. Phosphoglucomutase (PGMT), EC 5.4.2.5
   D-Glucose 1-phosphate ⇌ D-Glucose 6-phosphate  (cytosol)
   Genes: WP_066803717.1

18. Phosphomannomutase (PMANM), EC 5.4.2.8
   D-Mannose 1-phosphate ⇌ D-Mannose 6-phosphate  (cytosol)
   Genes: WP_066803717.1

19. Mannose-6-phosphate isomerase (MAN6PI), EC 5.3.1.8
   D-Mannose 6-phosphate ⇌ D-Fructose 6-phosphate  (cytosol)

20. Phosphopentomutase (PPM), EC 5.4.2, 5.4.2.2, 5.4.2.7
   Alpha-D-Ribose 1-phosphate ⇌ Alpha-D-Ribose 5-phosphate  (cytosol)
   Genes: WP_066803717.1

21. Taurine dioxygenase (TAUDO), EC 1.14.11.17
   2-Oxoglutarate + O2 + Taurine → Aminoacetaldehyde + CO2 + H+ + Sulfite + Succinate  (cytosol)
   Genes: WP_066803912.1

22. Propanoyl-CoA: succinate CoA-transferase (PPCSCT), EC 2.8.3.1
   Propanoyl-CoA + Succinate → Propionate (n-C3:0) + Succinyl-CoA  (cytosol)
   Genes: WP_066800411.1

23. Acetate-CoA ligase (ADP-forming) (ACCOAL), EC 6.2.1.13
   ATP + CoA + Propionate (n-C3:0) → ADP + Phosphate + Propanoyl-CoA  (cytosol)

24. Phosphate acetyltransferase (PTA2), EC 2.3.1.8
   Phosphate + Propanoyl-CoA → CoA + Propanoyl phosphate  (cytosol)
   Genes: WP_066802919.1

25. Propionate kinase (PPAKr), EC 2.7.2.15
   ADP + Propanoyl phosphate ⇌ ATP + Propionate (n-C3:0)  (cytosol)
   Genes: WP_066802917.1

26. UDPglucose 4-epimerase (UDPG4E), EC 5.1.3.2
   UDPglucose ⇌ UDPgalactose  (cytosol)
   Genes: WP_066801980.1 or WP_066805700.1

Genes: WP_066805606.1, WP_066801931.1, WP_066802704.1, WP_066802519.1, WP_066803697.1, WP_066804114.1, WP_066804222.1, WP_066804959.1, WP_066804568.1, WP_066802379.1, WP_066801720.1, WP_066802361.1, WP_066803717.1, WP_066802917.1, WP_066800411.1, WP_066802919.1, WP_066803912.1, WP_066801980.1, WP_066805700.1